EMBL GEMs Desulfamplus magnetovallimortis: Murein Recycling
Organism: Desulfamplus magnetovallimortis
31 reactions and 18 genes.
The model file names no subsystems; reactions are grouped by the subsystem or pathway that their identifiers have in BiGG, VMH, KEGG or MetaCyc, so a group may be only a fragment of its pathway.

- H2O + Two disacharide linked murein units, pentapeptide crosslinked tetrapeptide (A2pm->D-ala) (middle of chain) => Two linked disacharide pentapeptide and tetrapeptide murein units (uncrosslinked, middle of chain) in the periplasm. Murein D,D-endopeptidase (murein5px4p) (periplasm), encoded by WP_080802958.1.
- H2O + Three disacharide linked murein units (tetrapeptide crosslinked tetrapeptide (A2pm->D-ala) & tetrapeptide corsslinked tetrapeptide (A2pm->D-ala)) (middle of chain) => Three disacharide linked murein units (tetrapeptide crosslinked tetrapeptide (A2pm->D-ala), one uncrosslinked tetrapaptide) (middle of chain) in the periplasm. Murein D,D-endopeptidase (murein4px4px4p) (periplasm), encoded by WP_080802958.1.
- Three disacharide linked murein units (tetrapeptide crosslinked tetrapeptide (A2pm->D-ala), one uncrosslinked tetrapaptide) (middle of chain) => N-Acetyl-D-glucosamine(anhydrous)N-Acetylmuramyl-tetrapeptide + Two disacharide linked murein units, tetrapeptide corsslinked tetrapeptide (A2pm->D-ala) (middle of chain) in the periplasm. Murein lytic transglycosylase (murein4px4p4p) (periplasm), encoded by WP_080797927.1 or WP_080799676.1 or WP_080800520.1 or WP_080801102.1 or WP_080804250.1 or WP_080806556.1.
- N-Acetyl-D-glucosamine(anhydrous)N-Acetylmuramyl-tetrapeptide + H2O => L-alanine-D-glutamate-meso-2,6-diaminoheptanedioate-D-alanine + N-Acetyl-D-glucosamine(anhydrous)N-Acetylmuramic acid in the periplasm. N-Acetyl-D-glucosamine(anhydrous)N-Acetylmuramyl-tetrapeptide amidase (periplasm), encoded by WP_080807554.1.
- ATP [cytosol] + H2O [cytosol] + L-alanine-D-glutamate-meso-2,6-diaminoheptanedioate-D-alanine [periplasm] => L-alanine-D-glutamate-meso-2,6-diaminoheptanedioate-D-alanine [cytosol] + ADP [cytosol] + H+ [cytosol] + Phosphate [cytosol]. Tetrapeptide (LalaDgluMdapDala) transport via ABC system (periplasm), no gene assigned.
- L-alanine-D-glutamate-meso-2,6-diaminoheptanedioate-D-alanine + H2O => L-alanine-D-glutamate-meso-2,6-diaminoheptanedioate + D-Alanine in the cytosol. Tetrapeptide L,D-carboxypeptidase, encoded by WP_080805497.1.
- L-alanine-D-glutamate-meso-2,6-diaminoheptanedioate + ATP + UDP-N-acetylmuramate => ADP + H+ + Phosphate + UDP-N-acetylmuramoyl-L-alanyl-D-gamma-glutamyl-meso-2,6-diaminopimelate in the cytosol. UDP-N-acetylmuramate:L-alanyl-gamma-D-glutamyl-meso-diaminopimelate ligase, encoded by WP_080808762.1.
- L-alanine-D-glutamate-meso-2,6-diaminoheptanedioate-D-alanine + ATP + UDP-N-acetylmuramate => ADP + H+ + Phosphate + UDP-N-acetylmuramoyl-L-alanyl-D-gamma-glutamyl-meso-2,6-diaminopimelate-D-alanine in the cytosol. UDP-N-acetylmuramate:L-alanyl-gamma-D-glutamyl-meso-diaminopimelate-D-alanine ligase, encoded by WP_080808762.1.
- H2O + UDP-N-acetylmuramoyl-L-alanyl-D-gamma-glutamyl-meso-2,6-diaminopimelate-D-alanine => D-Alanine + UDP-N-acetylmuramoyl-L-alanyl-D-gamma-glutamyl-meso-2,6-diaminopimelate in the cytosol. UDP-N-acetylmuramoyl-L-alanyl-D-gamma-glutamyl-meso-2,6-diaminopimelate-D-alanine L,D-carboxypeptidase, encoded by WP_080805497.1.
- N-Acetyl-D-glucosamine(anhydrous)N-Acetylmuramic acid [periplasm] + H+ [periplasm] => N-Acetyl-D-glucosamine(anhydrous)N-Acetylmuramic acid [cytosol] + H+ [cytosol]. GlcNAc-anhMurNAc transport in via proton symport (periplasm), encoded by WP_087881767.1.
- N-Acetyl-D-glucosamine(anhydrous)N-Acetylmuramic acid + H2O => N-Acetyl-D-glucosamine + 1,6-anhydrous-N-Acetylmuramate in the cytosol. N-Acetyl-D-glucosamine(anhydrous)N-Acetylmuramyl beta -1,4-N-acetylglucosaminidase, encoded by WP_080807601.1.
- N-Acetyl-D-glucosamine + ATP => N-Acetyl-D-glucosamine 6-phosphate + ADP + H+ in the cytosol. N-acetylglucosamine kinase (EC 2.7.1.59), no gene assigned.
- 1,6-anhydrous-N-Acetylmuramate + ATP + H2O => N-acetylmuramate 6-phosphate + ADP + H+ in the cytosol. 1,6-anhydrous-N-Acetylmuramate kinase, no gene assigned.
- N-Acetyl-D-glucosamine(anhydrous)N-Acetylmuramyl-tetrapeptide [periplasm] + H+ [periplasm] => N-Acetyl-D-glucosamine(anhydrous)N-Acetylmuramyl-tetrapeptide [cytosol] + H+ [cytosol]. GlcNAc-anhMurNAc tetrapeptide transport in via proton symport (periplasm), encoded by WP_087881767.1.
- N-Acetyl-D-glucosamine(anhydrous)N-Acetylmuramyl-tetrapeptide + H2O => L-alanine-D-glutamate-meso-2,6-diaminoheptanedioate-D-alanine + N-Acetyl-D-glucosamine(anhydrous)N-Acetylmuramic acid in the cytosol. N-Acetyl-D-glucosamine(anhydrous)N-Acetylmuramyl-tetrapeptide amidase, encoded by WP_080807554.1.
- N-Acetyl-D-glucosamine(anhydrous)N-Acetylmuramyl-tetrapeptide + H2O => D-Alanine + N-Acetyl-D-glucosamine(anhydrous)N-Acetylmuramyl-tripeptide in the cytosol. N-Acetyl-D-glucosamine(anhydrous)N-Acetylmuramyl-tetrapeptide L,D-carboxypeptidase, encoded by WP_080805497.1.
- N-Acetyl-D-glucosamine(anhydrous)N-Acetylmuramyl-tripeptide + H2O => L-alanine-D-glutamate-meso-2,6-diaminoheptanedioate + N-Acetyl-D-glucosamine(anhydrous)N-Acetylmuramic acid in the cytosol. N-Acetyl-D-glucosamine(anhydrous)N-Acetylmuramyl-tripeptide amidase, encoded by WP_080807554.1.
- N-Acetyl-D-glucosamine(anhydrous)N-Acetylmuramyl-tripeptide + H2O => N-Acetyl-D-glucosamine + 1,6-anhydrous-N-Acetylmuramyl-tripeptide in the cytosol. N-Acetyl-D-glucosamine(anhydrous)N-Acetylmuramyl-tripeptide beta -1,4-N-acetylglucosaminidase, encoded by WP_080807601.1.
- 1,6-anhydrous-N-Acetylmuramyl-tripeptide + H2O => L-alanine-D-glutamate-meso-2,6-diaminoheptanedioate + 1,6-anhydrous-N-Acetylmuramate in the cytosol. Anhydrous-N-Acetylmuramyl-tripeptide amidase, encoded by WP_080807554.1.
- N-Acetyl-D-glucosamine(anhydrous)N-Acetylmuramyl-tetrapeptide + H2O => N-Acetyl-D-glucosamine + 1,6-anhydrous-N-Acetylmuramyl-tetrapeptide in the cytosol. N-Acetyl-D-glucosamine(anhydrous)N-Acetylmuramyl-tetrapeptide beta -1,4-N-acetylglucosaminidase, encoded by WP_080807601.1.
- 1,6-anhydrous-N-Acetylmuramyl-tetrapeptide + H2O => L-alanine-D-glutamate-meso-2,6-diaminoheptanedioate-D-alanine + 1,6-anhydrous-N-Acetylmuramate in the cytosol. Anhydrous-N-Acetylmuramyl-tetrapeptide amidase, encoded by WP_080807554.1.
- 1,6-anhydrous-N-Acetylmuramyl-tetrapeptide + H2O => D-Alanine + 1,6-anhydrous-N-Acetylmuramyl-tripeptide in the cytosol. Anhydrous-N-Acetylmuramyl-tetrapeptide L,D-carboxypeptidase, encoded by WP_080805497.1.
- H2O + Two disacharide linked murein units, tetrapeptide corsslinked tetrapeptide (A2pm->D-ala) (middle of chain) => Two linked disacharide tetrapeptide murein units (uncrosslinked, middle of chain) in the periplasm. Murein D,D-endopeptidase (murein4px4p) (periplasm), encoded by WP_080802958.1.
- Two linked disacharide tetrapeptide murein units (uncrosslinked, middle of chain) => 2 N-Acetyl-D-glucosamine(anhydrous)N-Acetylmuramyl-tetrapeptide in the periplasm. Murein lytic transglycosylase (murein4p4p) (periplasm), encoded by WP_080797927.1 or WP_080799676.1 or WP_080800520.1 or WP_080801102.1 or WP_080804250.1 or WP_080806556.1.
- H2O + Two disacharide linked murein units, tripeptide crosslinked tripeptide (A2pm->A2pm) (middle of chain) => Two linked disacharide tripeptide murein units (uncrosslinked, middle of chain) in the periplasm. Murein L,D-endopeptidase (murein3px3p) (periplasm), encoded by WP_080798911.1 or WP_080799550.1 or WP_080800392.1 or WP_080801879.1 or WP_080803012.1 or WP_080804143.1.
- Two linked disacharide tripeptide murein units (uncrosslinked, middle of chain) => 2 N-Acetyl-D-glucosamine(anhydrous)N-Acetylmuramyl-tripeptide in the periplasm. Murein lytic transglycosylase (murein3p3p) (periplasm), encoded by WP_080797927.1 or WP_080799676.1 or WP_080800520.1 or WP_080801102.1 or WP_080804250.1 or WP_080806556.1.
- N-Acetyl-D-glucosamine(anhydrous)N-Acetylmuramyl-tripeptide + H2O => L-alanine-D-glutamate-meso-2,6-diaminoheptanedioate + N-Acetyl-D-glucosamine(anhydrous)N-Acetylmuramic acid in the periplasm. N-Acetyl-D-glucosamine(anhydrous)N-Acetylmuramyl-tripeptide amidase (periplasm), encoded by WP_080807554.1.
- ATP [cytosol] + H2O [cytosol] + L-alanine-D-glutamate-meso-2,6-diaminoheptanedioate [periplasm] => L-alanine-D-glutamate-meso-2,6-diaminoheptanedioate [cytosol] + ADP [cytosol] + H+ [cytosol] + Phosphate [cytosol]. Tripeptide (LalaDgluMdap) transport via ABC system (periplasm), no gene assigned.
- N-Acetyl-D-glucosamine(anhydrous)N-Acetylmuramyl-tripeptide [periplasm] + H+ [periplasm] => N-Acetyl-D-glucosamine(anhydrous)N-Acetylmuramyl-tripeptide [cytosol] + H+ [cytosol]. GlcNAc-anhMurNAc tripeptide transport in via proton symport (periplasm), encoded by WP_087881767.1.
- H2O + Two disacharide linked murein units, pentapeptide corsslinked tripeptide (A2pm->A2pm) (middle of chain) => Two linked disacharide pentapeptide and tripeptide murein units (uncrosslinked, middle of chain) in the periplasm. Murein L,D-endopeptidase (murein5px3p) (periplasm), encoded by WP_080798911.1 or WP_080799550.1 or WP_080800392.1 or WP_080801879.1 or WP_080803012.1 or WP_080804143.1.
- Two linked disacharide tetrapeptide and tripeptide murein units (uncrosslinked, middle of chain) => N-Acetyl-D-glucosamine(anhydrous)N-Acetylmuramyl-tripeptide + N-Acetyl-D-glucosamine(anhydrous)N-Acetylmuramyl-tetrapeptide in the periplasm. Murein lytic transglycosylase (murein4p3p) (periplasm), encoded by WP_080797927.1 or WP_080799676.1 or WP_080800520.1 or WP_080801102.1 or WP_080804250.1 or WP_080806556.1.